A KEGG organism pathway
Organism: Thermococcus thioreducens (Prokaryotes > Archaea > Methanobacteriota > Thermococcus)
Derived from the reference map by orthology, which does not show that the pathway is active here.
Only part of this genome's gene assignments is listed here.

[Reaction sequence 1 (genes listed for only part of it)]
1) 3-Phospho-D-glycerate => 3-Phosphonooxypyruvate. 3-Phospho-D-glycerate + NAD+ <=> 3-Phosphonooxypyruvate + NADH + H+ (R01513, EC 1.1.1.95). Catalysed by D-3-phosphoglycerate dehydrogenase / 2-oxoglutarate reductase: A3L14_10510.
2) 3-Phosphonooxypyruvate => O-Phospho-L-serine. Reaction R04173.
3) O-Phospho-L-serine => L-Serine. O-Phospho-L-serine + H2O <=> L-Serine + Orthophosphate (R00582, EC 3.1.3.3). Catalysed by phosphoserine phosphatase: A3L14_08960.

[Further reactions]
- Glycine => L-Serine. 5,10-Methylenetetrahydrofolate + Glycine + H2O <=> Tetrahydrofolate + L-Serine (R00945, EC 2.1.2.1). Catalysed by glycine hydroxymethyltransferase: A3L14_06850.
- D-Glycerate => 2-Phospho-D-glycerate. D-Glycerate + ATP <=> 2-Phospho-D-glycerate + ADP (R08572, EC 2.7.1.165). Catalysed by glycerate 2-kinase: A3L14_09075.
- 2-Phospho-D-glycerate <=> Phosphoenolpyruvate. 2-Phospho-D-glycerate <=> Phosphoenolpyruvate + H2O (R00658, EC 4.2.1.11). Catalysed by enolase 1/2/3: A3L14_02710, eno (A3L14_11460).
- Coenzyme M 7-mercaptoheptanoylthreonine-phosphate heterodisulfide => Coenzyme B + Coenzyme M. Coenzyme B + Coenzyme M + 2 Reduced ferredoxin + 2 CO2 + 2 H+ <=> Coenzyme M 7-mercaptoheptanoylthreonine-phosphate heterodisulfide + 2 Oxidized ferredoxin + 2 Formate (R11944, EC 1.8.98.6). Catalysed by formate dehydrogenase (coenzyme F420) alpha subunit: A3L14_01350.
- L-Tyrosine => Tyramine. L-Tyrosine <=> Tyramine + CO2 (R00736, EC 4.1.1.25). Catalysed by tyrosine decarboxylase / aspartate 1-decarboxylase: A3L14_00490.
- Glycerone phosphate <=> D-Fructose 1,6-bisphosphate. D-Fructose 1,6-bisphosphate <=> Glycerone phosphate + D-Glyceraldehyde 3-phosphate (R01068, EC 4.1.2.13). Catalysed by fructose 1,6-bisphosphate aldolase/phosphatase: A3L14_10700; fructose-bisphosphate aldolase, class I: A3L14_07505.
- D-Fructose 1,6-bisphosphate => D-Fructose 6-phosphate. D-Fructose 1,6-bisphosphate + H2O <=> D-Fructose 6-phosphate + Orthophosphate (R00762, EC 3.1.3.11). Catalysed by fructose 1,6-bisphosphate aldolase/phosphatase: A3L14_10700.
- D-Ribulose 5-phosphate + Formaldehyde <=> D-arabino-Hex-3-ulose 6-phosphate (R05338, EC 4.1.2.43). Catalysed by 3-hexulose-6-phosphate synthase / 6-phospho-3-hexuloisomerase: A3L14_03835.
- D-arabino-Hex-3-ulose 6-phosphate <=> D-Fructose 6-phosphate (R05339, EC 5.3.1.27). Catalysed by 3-hexulose-6-phosphate synthase / 6-phospho-3-hexuloisomerase: A3L14_03835.
- L-Serine => 5,10-Methylenetetrahydromethanopterin. L-Serine + 5,6,7,8-Tetrahydromethanopterin <=> 5,10-Methylenetetrahydromethanopterin + Glycine + H2O (R09099, EC 2.1.2.1). Catalysed by glycine hydroxymethyltransferase: A3L14_06850.
- 2-Phospho-D-glycerate <=> 3-Phospho-D-glycerate (R01518, EC 5.4.2.12). Catalysed by 2,3-bisphosphoglycerate-independent phosphoglycerate mutase: A3L14_04535.
- Formate => CO2. Formate + Coenzyme F420 <=> CO2 + Reduced coenzyme F420 (R10797, EC 1.17.98.3). Catalysed by formate dehydrogenase (coenzyme F420) alpha subunit: A3L14_01350.
- Acetyl-CoA => Pyruvate. 2 Reduced ferredoxin + Acetyl-CoA + CO2 + 2 H+ <=> 2 Oxidized ferredoxin + Pyruvate + CoA (R01196, EC 1.2.7.1). Catalysed by pyruvate ferredoxin oxidoreductase alpha subunit: porA (A3L14_10600); pyruvate ferredoxin oxidoreductase beta subunit: A3L14_10605; pyruvate ferredoxin oxidoreductase delta subunit: porD (A3L14_10595); 2-oxoisovalerate/pyruvate ferredoxin oxidoreductase gamma subunit: A3L14_10575.
- Pyruvate => Phosphoenolpyruvate. ATP + Pyruvate + H2O <=> AMP + Phosphoenolpyruvate + Orthophosphate (R00199, EC 2.7.9.2). Catalysed by pyruvate, water dikinase: A3L14_03080.
- D-Fructose 6-phosphate => D-Fructose 1,6-bisphosphate. ADP + D-Fructose 6-phosphate <=> AMP + D-Fructose 1,6-bisphosphate (R05805, EC 2.7.1.146). Catalysed by ADP-dependent phosphofructokinase/glucokinase: A3L14_03240, A3L14_08235.

This pathway is Methane metabolism - Thermococcus thioreducens.
KEGG pathway ttd00680
Class: Metabolism > Energy metabolism
